L-threonine biosynthesis in Streptomyces cyaneogriseus subsp. noncyanogenus

Class: Amino-acid biosynthesis. Proteins placed by automatic annotation (unreviewed entries).

Sub-pathway: L-threonine from L-aspartate
Step 1 of 5: aspartate kinase (EC 2.7.2.4). Genes: TU94_15450 (A0A0C5G387)
  L-aspartate + ATP = 4-phospho-L-aspartate + ADP [RHEA:23776]
Step 2 of 5: aspartate-semialdehyde dehydrogenase (EC 1.2.1.11). Genes: asd (TU94_15445, A0A0C5FYE1), asd (TU94_11450, A0A0C5G0I1)
  L-aspartate 4-semialdehyde + phosphate + NADP(+) = 4-phospho-L-aspartate + NADPH + H(+) [RHEA:24284]
Step 3 of 5: homoserine dehydrogenase (EC 1.1.1.3). Genes: TU94_22345 (A0A0C5G6A6)
  L-homoserine + NAD(+) = L-aspartate 4-semialdehyde + NADH + H(+) [RHEA:15757]
  L-homoserine + NADP(+) = L-aspartate 4-semialdehyde + NADPH + H(+) [RHEA:15761]
Step 4 of 5: homoserine kinase (EC 2.7.1.39). Genes: thrB (TU94_22355, A0A0C5GHB0)
  L-homoserine + ATP = O-phospho-L-homoserine + ADP + H(+) [RHEA:13985]
Step 5 of 5: threonine synthase (EC 4.2.3.1). Genes: TU94_22350 (A0A0C5G5A0)
  O-phospho-L-homoserine + H2O = L-threonine + phosphate [RHEA:10840]
